A KEGG organism pathway
Organism: Massilia antarctica (Prokaryotes > Bacteria > Betaproteobacteria > Massilia)
Genes are placed on KEGG's reference pathway by orthology. The organism may not use every step.

Reaction sequence 1:
(1) 5-Phospho-alpha-D-ribose 1-diphosphate + L-Glutamine => 5-Phosphoribosylamine. 5-Phosphoribosylamine + Diphosphate + L-Glutamate <=> L-Glutamine + 5-Phospho-alpha-D-ribose 1-diphosphate + H2O (R01072, EC 2.4.2.14). Catalysed by amidophosphoribosyltransferase: purF (IV454_32000).
(2) 5-Phosphoribosylamine => 5'-Phosphoribosylglycinamide. ATP + 5-Phosphoribosylamine + Glycine <=> ADP + Orthophosphate + 5'-Phosphoribosylglycinamide (R04144, EC 6.3.4.13). Catalysed by phosphoribosylamine---glycine ligase: purD (IV454_02200).
(3) 5'-Phosphoribosylglycinamide => 5'-Phosphoribosyl-N-formylglycinamide. 10-Formyltetrahydrofolate + 5'-Phosphoribosylglycinamide <=> Tetrahydrofolate + 5'-Phosphoribosyl-N-formylglycinamide (R04325, EC 2.1.2.2). Catalysed by phosphoribosylglycinamide formyltransferase 1: IV454_01380.
(4) 5'-Phosphoribosyl-N-formylglycinamide => 2-(Formamido)-N1-(5'-phosphoribosyl)acetamidine. ATP + 5'-Phosphoribosyl-N-formylglycinamide + L-Glutamine + H2O <=> ADP + Orthophosphate + 2-(Formamido)-N1-(5'-phosphoribosyl)acetamidine + L-Glutamate (R04463, EC 6.3.5.3). Catalysed by phosphoribosylformylglycinamidine synthase: purL (IV454_24590).
(5) 2-(Formamido)-N1-(5'-phosphoribosyl)acetamidine => Aminoimidazole ribotide. ATP + 2-(Formamido)-N1-(5'-phosphoribosyl)acetamidine <=> ADP + Orthophosphate + Aminoimidazole ribotide (R04208, EC 6.3.3.1). Catalysed by phosphoribosylformylglycinamidine cyclo-ligase: purM (IV454_04545).
(6) Aminoimidazole ribotide => 5-Carboxyamino-1-(5-phospho-D-ribosyl)imidazole. ATP + Aminoimidazole ribotide + HCO3- <=> ADP + Orthophosphate + 5-Carboxyamino-1-(5-phospho-D-ribosyl)imidazole (R07404, EC 6.3.4.18). Catalysed by 5-(carboxyamino)imidazole ribonucleotide synthase: IV454_04290.
(7) 5-Carboxyamino-1-(5-phospho-D-ribosyl)imidazole <=> 1-(5-Phospho-D-ribosyl)-5-amino-4-imidazolecarboxylate (R07405, EC 5.4.99.18). Catalysed by 5-(carboxyamino)imidazole ribonucleotide mutase: purE (IV454_04295).
(8) 1-(5-Phospho-D-ribosyl)-5-amino-4-imidazolecarboxylate <=> 1-(5'-Phosphoribosyl)-5-amino-4-(N-succinocarboxamide)-imidazole. ATP + 1-(5-Phospho-D-ribosyl)-5-amino-4-imidazolecarboxylate + L-Aspartate <=> ADP + Orthophosphate + 1-(5'-Phosphoribosyl)-5-amino-4-(N-succinocarboxamide)-imidazole (R04591, EC 6.3.2.6). Catalysed by phosphoribosylaminoimidazole-succinocarboxamide synthase: IV454_04300.
(9) 1-(5'-Phosphoribosyl)-5-amino-4-(N-succinocarboxamide)-imidazole <=> 1-(5'-Phosphoribosyl)-5-amino-4-imidazolecarboxamide. 1-(5'-Phosphoribosyl)-5-amino-4-(N-succinocarboxamide)-imidazole <=> Fumarate + 1-(5'-Phosphoribosyl)-5-amino-4-imidazolecarboxamide (R04559, EC 4.3.2.2). Catalysed by adenylosuccinate lyase: purB (IV454_05510).
(10) 1-(5'-Phosphoribosyl)-5-amino-4-imidazolecarboxamide => 1-(5'-Phosphoribosyl)-5-formamido-4-imidazolecarboxamide. 10-Formyltetrahydrofolate + 1-(5'-Phosphoribosyl)-5-amino-4-imidazolecarboxamide <=> Tetrahydrofolate + 1-(5'-Phosphoribosyl)-5-formamido-4-imidazolecarboxamide (R04560, EC 2.1.2.3). Catalysed by phosphoribosylaminoimidazolecarboxamide formyltransferase / IMP cyclohydrolase: purH (IV454_13205).
(11) 1-(5'-Phosphoribosyl)-5-formamido-4-imidazolecarboxamide <=> IMP. IMP + H2O <=> 1-(5'-Phosphoribosyl)-5-formamido-4-imidazolecarboxamide (R01127, EC 3.5.4.10). Catalysed by phosphoribosylaminoimidazolecarboxamide formyltransferase / IMP cyclohydrolase: purH.

Reaction sequence 2 (genes listed for only part of it):
(1) AMP => IMP. Reaction R00181. No gene is listed for this step.
(2) IMP => Inosine. IMP + H2O <=> Inosine + Orthophosphate (R01126, EC 3.1.3.5). Catalysed by 5'-nucleotidase: IV454_14175, IV454_22350; 5'/3'-nucleotidase: surE (IV454_31255).
(3) From the substrate of step 1: AMP => Adenosine. AMP + H2O <=> Adenosine + Orthophosphate (R00183, EC 3.1.3.5). Catalysed by 5'-nucleotidase: IV454_14175, IV454_22350; 5'/3'-nucleotidase: surE.
(4) Adenosine => Inosine. Adenosine + H2O <=> Inosine + Ammonia (R01560, EC 3.5.4.4). Catalysed by adenosine deaminase: IV454_14165; purine-nucleoside/S-methyl-5'-thioadenosine phosphorylase / adenosine deaminase: pgeF (IV454_22200).
(5) Inosine <=> Hypoxanthine. Inosine + Orthophosphate <=> Hypoxanthine + alpha-D-Ribose 1-phosphate (R01863, EC 2.4.2.1). Catalysed by purine-nucleoside phosphorylase: xapA (IV454_14290); purine-nucleoside/S-methyl-5'-thioadenosine phosphorylase / adenosine deaminase: pgeF; purine/pyrimidine-nucleoside phosphorylase: IV454_17415.
(6) Hypoxanthine => Xanthine. Hypoxanthine + NAD+ + H2O <=> Xanthine + NADH + H+ (R01768, EC 1.17.1.4). Catalysed by xanthine dehydrogenase YagR molybdenum-binding subunit: IV454_19510, IV454_26130; xanthine dehydrogenase YagS FAD-binding subunit: IV454_19505, IV454_26135; xanthine dehydrogenase small subunit: xdhA (IV454_14145); xanthine dehydrogenase large subunit: xdhB (IV454_14150); xanthine dehydrogenase YagT iron-sulfur-binding subunit: IV454_19500, paoA (IV454_26140).
(7) Xanthine => Urate. Xanthine + NAD+ + H2O <=> Urate + NADH + H+ (R02103, EC 1.17.1.4). Catalysed by xanthine dehydrogenase YagR molybdenum-binding subunit: IV454_19510, IV454_26130; xanthine dehydrogenase YagS FAD-binding subunit: IV454_19505, IV454_26135; xanthine dehydrogenase small subunit: xdhA; xanthine dehydrogenase large subunit: xdhB; xanthine dehydrogenase YagT iron-sulfur-binding subunit: IV454_19500, paoA.

Reaction sequence 3:
(1) IMP => Xanthosine 5'-phosphate. IMP + NAD+ + H2O <=> Xanthosine 5'-phosphate + NADH + H+ (R01130, EC 1.1.1.205). Catalysed by IMP dehydrogenase: guaB (IV454_26495).
(2) Xanthosine 5'-phosphate => GMP. ATP + Xanthosine 5'-phosphate + Ammonia <=> AMP + Diphosphate + GMP (R01230, EC 6.3.5.2). Catalysed by GMP synthase (glutamine-hydrolysing): guaA (IV454_26490). Alternatively: ATP + Xanthosine 5'-phosphate + L-Glutamine + H2O <=> AMP + Diphosphate + GMP + L-Glutamate (R01231, EC 6.3.5.2). Catalysed by GMP synthase (glutamine-hydrolysing): guaA.
(3) GMP <=> GDP. ATP + GMP <=> ADP + GDP (R00332, EC 2.7.4.8). Catalysed by guanylate kinase: gmk (IV454_00455).
(4) GDP <=> GTP. ATP + GDP <=> ADP + GTP (R00330, EC 2.7.4.6). Catalysed by nucleoside-diphosphate kinase: ndk (IV454_31225).

Reaction sequence 4:
(1) IMP => N6-(1,2-Dicarboxyethyl)-AMP. GTP + IMP + L-Aspartate <=> GDP + Orthophosphate + N6-(1,2-Dicarboxyethyl)-AMP (R01135, EC 6.3.4.4). Catalysed by adenylosuccinate synthase: IV454_23695, IV454_31150.
(2) N6-(1,2-Dicarboxyethyl)-AMP => AMP. N6-(1,2-Dicarboxyethyl)-AMP <=> Fumarate + AMP (R01083, EC 4.3.2.2). Catalysed by adenylosuccinate lyase: purB.
(3) AMP <=> ADP. ATP + AMP <=> 2 ADP (R00127, EC 2.7.4.3). Catalysed by adenylate kinase: adk (IV454_16745).
(4) ADP <=> ATP. ATP + NDP <=> ADP + Nucleoside triphosphate (R00331, EC 2.7.4.6). Catalysed by nucleoside-diphosphate kinase: ndk.

Reaction sequence 5:
(1) ADP => dADP. dADP + Thioredoxin disulfide + H2O <=> Thioredoxin + ADP (R02017, EC 1.17.4.1). Catalysed by ribonucleoside-diphosphate reductase alpha chain: IV454_03260; ribonucleoside-diphosphate reductase beta chain: IV454_03255.
(2) dADP <=> dATP. ATP + dADP <=> ADP + dATP (R01137, EC 2.7.4.6). Catalysed by nucleoside-diphosphate kinase: ndk.
(3) New starting compound: GDP => dGDP. dGDP + Thioredoxin disulfide + H2O <=> GDP + Thioredoxin (R02019, EC 1.17.4.1). Catalysed by ribonucleoside-diphosphate reductase alpha chain: IV454_03260; ribonucleoside-diphosphate reductase beta chain: IV454_03255.
(4) dGDP <=> dGTP. ATP + dGDP <=> ADP + dGTP (R01857, EC 2.7.4.6). Catalysed by nucleoside-diphosphate kinase: ndk.
(5) New starting compound: CDP => dCDP. dCDP + Thioredoxin disulfide + H2O <=> Thioredoxin + CDP (R02024, EC 1.17.4.1). Catalysed by ribonucleoside-diphosphate reductase alpha chain: IV454_03260; ribonucleoside-diphosphate reductase beta chain: IV454_03255.
(6) dCDP => dCTP. ATP + dCDP <=> ADP + dCTP (R02326, EC 2.7.4.6). Catalysed by nucleoside-diphosphate kinase: ndk.
(7) New starting compound: UDP => dUDP. dUDP + Thioredoxin disulfide + H2O <=> Thioredoxin + UDP (R02018, EC 1.17.4.1). Catalysed by ribonucleoside-diphosphate reductase alpha chain: IV454_03260; ribonucleoside-diphosphate reductase beta chain: IV454_03255.
(8) dUDP => dUTP. ATP + dUDP <=> ADP + dUTP (R02331, EC 2.7.4.6). Catalysed by nucleoside-diphosphate kinase: ndk.

Reaction sequence 6:
(1) GMP => Guanosine. GMP + H2O <=> Guanosine + Orthophosphate (R01227, EC 3.1.3.5). Catalysed by 5'-nucleotidase: IV454_14175, IV454_22350; 5'/3'-nucleotidase: surE.
(2) Guanosine <=> Guanine. Guanosine + Orthophosphate <=> Guanine + alpha-D-Ribose 1-phosphate (R02147, EC 2.4.2.1). Catalysed by purine-nucleoside phosphorylase: xapA; purine-nucleoside/S-methyl-5'-thioadenosine phosphorylase / adenosine deaminase: pgeF; purine/pyrimidine-nucleoside phosphorylase: IV454_17415.
(3) Guanine => Xanthine. Guanine + H2O <=> Xanthine + Ammonia (R01676, EC 3.5.4.3). Catalysed by guanine deaminase: guaD (IV454_14160).
(4) Xanthine => Urate. Reaction R02103 (IV454_19510, IV454_26130, IV454_19505, IV454_26135, xdhA, xdhB, IV454_19500, paoA), as in step 7 of reaction sequence 2.

Further reactions:
* 5-Hydroxyisourate => 5-Hydroxy-2-oxo-4-ureido-2,5-dihydro-1H-imidazole-5-carboxylate. 5-Hydroxyisourate + H2O <=> 5-Hydroxy-2-oxo-4-ureido-2,5-dihydro-1H-imidazole-5-carboxylate (R06601, EC 3.5.2.17). Catalysed by 5-hydroxyisourate hydrolase: uraH (IV454_14135).
* (S)-Allantoin <=> Allantoate. (S)-Allantoin + H2O <=> Allantoate (R02425, EC 3.5.2.5). Catalysed by allantoinase: puuE (IV454_14140).
* D-Ribose 5-phosphate => 5-Phospho-alpha-D-ribose 1-diphosphate. ATP + D-Ribose 5-phosphate <=> AMP + 5-Phospho-alpha-D-ribose 1-diphosphate (R01049, EC 2.7.6.1). Catalysed by ribose-phosphate pyrophosphokinase: IV454_10705.
* AMP => Adenine. AMP + H2O <=> Adenine + D-Ribose 5-phosphate (R00182, EC 3.2.2.4). Catalysed by pyrimidine/purine-5'-nucleotide nucleosidase: IV454_22405.
* Adenine => Hypoxanthine. Adenine + H2O <=> Hypoxanthine + Ammonia (R01244, EC 3.5.4.2). Catalysed by adenine deaminase: IV454_01085.
* Hypoxanthine => IMP. IMP + Diphosphate <=> Hypoxanthine + 5-Phospho-alpha-D-ribose 1-diphosphate (R01132, EC 2.4.2.8). Catalysed by hypoxanthine phosphoribosyltransferase: IV454_08410.
* Adenine <=> Deoxyadenosine. Deoxyadenosine + Orthophosphate <=> Adenine + 2-Deoxy-D-ribose 1-phosphate (R02557, EC 2.4.2.1). Catalysed by purine-nucleoside phosphorylase: xapA.
* dAMP <=> dADP. ATP + dAMP <=> ADP + dADP (R01547, EC 2.7.4.3). Catalysed by adenylate kinase: adk.
* dAMP <=> Deoxyadenosine. dAMP + H2O <=> Deoxyadenosine + Orthophosphate (R02088, EC 3.1.3.5, 3.1.3.89). Catalysed by 5'-nucleotidase: IV454_14175, IV454_22350; 5'/3'-nucleotidase: surE; 5'-nucleotidase: IV454_27525.
* Deoxyadenosine => Deoxyinosine. Deoxyadenosine + H2O <=> Deoxyinosine + Ammonia (R02556, EC 3.5.4.4). Catalysed by adenosine deaminase: IV454_14165.
* Deoxyinosine <=> Hypoxanthine. Deoxyinosine + Orthophosphate <=> Hypoxanthine + 2-Deoxy-D-ribose 1-phosphate (R02748, EC 2.4.2.1). Catalysed by purine-nucleoside phosphorylase: xapA.
* Adenosine <=> AMP. ATP + Adenosine <=> ADP + AMP (R00185, EC 2.7.1.20). Catalysed by adenosine kinase: IV454_03225.
* Adenosine <=> Adenine. Adenosine + Orthophosphate <=> Adenine + alpha-D-Ribose 1-phosphate (R01561, EC 2.4.2.1). Catalysed by purine-nucleoside phosphorylase: xapA; purine-nucleoside/S-methyl-5'-thioadenosine phosphorylase / adenosine deaminase: pgeF; purine/pyrimidine-nucleoside phosphorylase: IV454_17415.
* Xanthine => Xanthosine 5'-phosphate. Xanthosine 5'-phosphate + Diphosphate <=> Xanthine + 5-Phospho-alpha-D-ribose 1-diphosphate (R02142, EC 2.4.2.8). Catalysed by hypoxanthine phosphoribosyltransferase: IV454_08410.
* Xanthosine 5'-phosphate => Xanthosine. Xanthosine 5'-phosphate + H2O <=> Xanthosine + Orthophosphate (R02719, EC 3.1.3.5). Catalysed by 5'-nucleotidase: IV454_14175, IV454_22350; 5'/3'-nucleotidase: surE.
* Xanthosine <=> Xanthine. Xanthosine + Orthophosphate <=> Xanthine + alpha-D-Ribose 1-phosphate (R02297, EC 2.4.2.1). Catalysed by purine-nucleoside phosphorylase: xapA; purine/pyrimidine-nucleoside phosphorylase: IV454_17415.
* Urea => HCO3- + Ammonia. Urea + 2 H2O <=> HCO3- + 2 Ammonia (R13420, EC 3.5.1.5). Catalysed by urease subunit alpha: ureC (IV454_25490); urease subunit beta: IV454_25495; urease subunit gamma: IV454_25500.
* P1,P4-Bis(5'-adenosyl)tetraphosphate => ADP. P1,P4-Bis(5'-adenosyl)tetraphosphate + H2O <=> 2 ADP (R00125, EC 3.6.1.41). Catalysed by bis(5'-nucleosyl)-tetraphosphatase (symmetrical): IV454_03055.
* ATP => 3',5'-Cyclic AMP. ATP <=> 3',5'-Cyclic AMP + Diphosphate (R00089, EC 4.6.1.1). Catalysed by adenylate cyclase: IV454_02375, IV454_31895.
* ATP => dATP. ATP + Formate <=> dATP + CO2 + H2O (R11634, EC 1.1.98.6). Catalysed by ribonucleoside-triphosphate reductase (formate): IV454_25370.
* Guanine => GMP. GMP + Diphosphate <=> Guanine + 5-Phospho-alpha-D-ribose 1-diphosphate (R01229, EC 2.4.2.8). Catalysed by hypoxanthine phosphoribosyltransferase: IV454_08410.
* dGTP => dGMP. dGTP + H2O <=> dGMP + Diphosphate (R01855, EC 3.6.1.-). Catalysed by XTP/dITP diphosphohydrolase: rdgB (IV454_00420).
* dGMP <=> Deoxyguanosine. dGMP + H2O <=> Deoxyguanosine + Orthophosphate (R01968, EC 3.1.3.5, 3.1.3.89). Catalysed by 5'-nucleotidase: IV454_14175, IV454_22350; 5'/3'-nucleotidase: surE; 5'-nucleotidase: IV454_27525.
* dGMP <=> dGDP. ATP + dGMP <=> ADP + dGDP (R02090, EC 2.7.4.8). Catalysed by guanylate kinase: gmk.
* N6-Succino-2-amino-2'-deoxyadenylate => dZMP. N6-Succino-2-amino-2'-deoxyadenylate <=> dZMP + Fumarate (R12851, EC 4.3.2.2). Catalysed by adenylosuccinate lyase: purB.
* dZMP => dZDP. dZMP + ATP <=> dZDP + ADP (R12852, EC 2.7.4.8). Catalysed by guanylate kinase: gmk.
* dZDP => dZTP. dZDP + ATP <=> dZTP + ADP (R12853, EC 2.7.4.6). Catalysed by nucleoside-diphosphate kinase: ndk.
* Deoxyguanosine <=> Guanine. Deoxyguanosine + Orthophosphate <=> Guanine + 2-Deoxy-D-ribose 1-phosphate (R01969, EC 2.4.2.1). Catalysed by purine-nucleoside phosphorylase: xapA.
* dGTP => Deoxyguanosine. dGTP + H2O <=> Deoxyguanosine + Triphosphate (R01856, EC 3.1.5.1). Catalysed by dGTPase: IV454_10665.
* GTP => Guanosine 3'-diphosphate 5'-triphosphate. ATP + GTP <=> AMP + Guanosine 3'-diphosphate 5'-triphosphate (R00429, EC 2.7.6.5). Catalysed by GTP pyrophosphokinase: IV454_27160; GTP diphosphokinase / guanosine-3',5'-bis(diphosphate) 3'-diphosphatase: IV454_00465.
* Guanosine 3'-diphosphate 5'-triphosphate <=> Guanosine 3',5'-bis(diphosphate). Guanosine 3'-diphosphate 5'-triphosphate + H2O <=> Guanosine 3',5'-bis(diphosphate) + Orthophosphate (R03409, EC 3.6.1.11, 3.6.1.40). Catalysed by exopolyphosphatase / guanosine-5'-triphosphate,3'-diphosphate pyrophosphatase: IV454_28400.
* Guanosine 3',5'-bis(diphosphate) <=> GDP. Guanosine 3',5'-bis(diphosphate) + H2O <=> GDP + Diphosphate (R00336, EC 3.1.7.2). Catalysed by GTP diphosphokinase / guanosine-3',5'-bis(diphosphate) 3'-diphosphatase: IV454_00465.
* GTP => 3',5'-Cyclic GMP. GTP <=> 3',5'-Cyclic GMP + Diphosphate (R00434, EC 4.6.1.1). Catalysed by adenylate cyclase: IV454_02375, IV454_31895.
* GTP => dGTP. GTP + Formate <=> dGTP + CO2 + H2O (R11633, EC 1.1.98.6). Catalysed by ribonucleoside-triphosphate reductase (formate): IV454_25370.
* IDP <=> ITP. ATP + IDP <=> ADP + ITP (R00722, EC 2.7.4.6). Catalysed by nucleoside-diphosphate kinase: ndk.
* ITP => IMP. ITP + H2O <=> IMP + Diphosphate (R00720, EC 3.6.1.66). Catalysed by XTP/dITP diphosphohydrolase: rdgB.
* ADP-ribose => D-Ribose 5-phosphate. ADP-ribose + H2O <=> AMP + D-Ribose 5-phosphate (R01054, EC 3.6.1.13, 3.6.1.-). Catalysed by ADP-ribose diphosphatase: IV454_30605.
* alpha-D-Ribose 1-phosphate <=> D-Ribose 5-phosphate (R01057, EC 5.4.2.2, 5.4.2.7). Catalysed by phosphoglucomutase: IV454_01830; phosphopentomutase: IV454_14295; phosphomannomutase / phosphoglucomutase: IV454_03020.
* XTP => Xanthosine 5'-phosphate. XTP + H2O <=> Xanthosine 5'-phosphate + Diphosphate (R02720, EC 3.6.1.66). Catalysed by XTP/dITP diphosphohydrolase: rdgB.
* dIDP <=> dITP. ATP + dIDP <=> ADP + dITP (R03530, EC 2.7.4.6). Catalysed by nucleoside-diphosphate kinase: ndk.
* dITP => 2'-Deoxyinosine 5'-phosphate. dITP + H2O <=> 2'-Deoxyinosine 5'-phosphate + Diphosphate (R03531, EC 3.6.1.66). Catalysed by XTP/dITP diphosphohydrolase: rdgB.
* 2',3'-Cyclic AMP => 3'-AMP. 2',3'-Cyclic AMP + H2O <=> 3'-AMP (R03537, EC 3.1.4.16). Catalysed by 2',3'-cyclic-nucleotide 2'-phosphodiesterase / 3'-nucleotidase: IV454_22465.
* 3'-AMP => Adenosine. 3'-AMP + H2O <=> Adenosine + Orthophosphate (R01562, EC 3.1.3.6). Catalysed by 2',3'-cyclic-nucleotide 2'-phosphodiesterase / 3'-nucleotidase: IV454_22465; 5'/3'-nucleotidase: surE.
* 2',3'-Cyclic GMP => Guanosine 3'-phosphate. 2',3'-Cyclic GMP + H2O <=> Guanosine 3'-phosphate (R05135, EC 3.1.4.16). Catalysed by 2',3'-cyclic-nucleotide 2'-phosphodiesterase / 3'-nucleotidase: IV454_22465.
* Guanosine 3'-phosphate => Guanosine. Guanosine 3'-phosphate + H2O <=> Guanosine + Orthophosphate (R02148, EC 3.1.3.6). Catalysed by 2',3'-cyclic-nucleotide 2'-phosphodiesterase / 3'-nucleotidase: IV454_22465; 5'/3'-nucleotidase: surE.
* Sulfate => Adenylyl sulfate. ATP + Sulfate <=> Diphosphate + Adenylyl sulfate (R00529, EC 2.7.7.4). Catalysed by sulfate adenylyltransferase subunit 1: IV454_17320; sulfate adenylyltransferase subunit 2: cysD (IV454_17325).
* Adenylyl sulfate => 3'-Phosphoadenylyl sulfate. ATP + Adenylyl sulfate <=> ADP + 3'-Phosphoadenylyl sulfate (R00509, EC 2.7.1.25). Catalysed by adenylylsulfate kinase: cysC (IV454_02405).

Name of this pathway: Purine metabolism - Massilia antarctica
KEGG pathway manc00230
Class: Metabolism > Nucleotide metabolism

Modules complete in this genome:
* De novo purine biosynthesis, PRPP + glutamine => IMP (M00048)
* Adenine ribonucleotide biosynthesis, IMP => ADP,ATP (M00049)
* Guanine ribonucleotide biosynthesis, IMP => GDP,GTP (M00050)
* Deoxyribonucleotide biosynthesis, ADP/GDP/CDP/UDP => dATP/dGTP/dCTP/dUTP (M00053)
* PRPP biosynthesis, ribose-5P => PRPP (M00005)
* Guanine ribonucleotide degradation, GMP => Urate (M00959)
* Adenine ribonucleotide degradation, AMP => Urate (M00958)
